Organism: Permianibacter aggregans HW001, genome GCF_009756665.1 (Gammaproteobacteria); 3 of 24 orthologous groups of one pathway present.

- CysG, Uroporphyrinogen-III C-methyltransferase (COG0007; EC 2.1.1.107): E2H98_RS12750 (WP_133588912.1, 475 aa)
  uroporphyrinogen III + 2 S-adenosyl-L-methionine = precorrin-2 + 2 S-adenosyl-L-homocysteine + H(+)
- CobF, Precorrin-2 methylase (COG2243; EC 2.1.1.130): E2H98_RS18620 (WP_157591466.1, 260 aa)
  precorrin-2 + S-adenosyl-L-methionine = precorrin-3A + S-adenosyl-L-homocysteine + H(+)
- BtuR, ATP:corrinoid adenosyltransferase (COG2109; EC 2.5.1.17): E2H98_RS18585 (WP_133587273.1, 201 aa)
  (1) 2 cob(II)alamin + reduced [electron-transfer flavoprotein] + 2 ATP = 2 adenosylcob(III)alamin + 2 triphosphate + oxidized [electron-transfer flavoprotein] + 3 H(+). (2) 2 cob(II)yrinate a,c diamide + reduced [electron-transfer flavoprotein] + 2 ATP = 2 adenosylcob(III)yrinate a,c-diamide + 2 triphosphate + oxidized [electron-transfer flavoprotein] + 3 H(+)
Not found in this genome: CobJ (COG1010), CobM (COG2875), CobK (COG2099), CobL (COG2241), CobL (COG2242), CobH (COG2082), CobB (COG1797), CobN (COG1429), CobT2 (COG4547), PduO (COG2096), CobQ (COG1492), CbiB (COG1270), CobY (COG2266), CobU (COG2087), CobS (COG0368), CbiK (COG4822), SirB (COG2138), CbiG (COG2073), CbiD (COG1903), CobT (COG2038), CbiZ (COG1865)

Pathway or system: Cobalamine/B12 biosynthesis.
